# INSR
Organism: Sus scrofa

Ligands in cell-cell communication lists:
1. AHSG (Alpha-2-HS-glycoprotein (Fragment)): listed by ConnectomeDB2025; inferred from the human pair; PMID 7906861
2. IGF2 (Insulin-like growth factor 2): listed by ConnectomeDB2025; inferred from the human pair; PMID 9281335
3. INS (Insulin): listed by ConnectomeDB2025; inferred from the human pair; PMID 2550426